Organism: Rattus norvegicus (translated from human by orthology)
Evidence: text mining, prediction, high-throughput screens or automatic expansion of pathway diagrams; not curated as such by hand

Text-mined or predicted regulation:
- E2f4 regulates transcription of [this gene product] [ARACNe-GTEx, HTRIdb, PAZAR, DoRothEA confidence D; PMID 17531812]
- Transcription factors without a cited paper, each regulates transcription of [this gene product]: Bach2, Bcl6, Bmal1, Brf2, Maf, Nfkb1, Rara, Tp63 [ReMap, DoRothEA confidence D]; Cebpd [HOCOMOCO, ReMap, DoRothEA confidence C]; Egr1 [JASPAR, PAZAR, DoRothEA confidence C]; Esr1, Ets1, Fos, Foxa1, Gata3, Hnf4a, Tfap2c, Tp53 [PAZAR, DoRothEA confidence D]; Lyl1, Tcf3 [ARACNe-GTEx, ReMap, DoRothEA confidence C]; Runx1 [HOCOMOCO, PAZAR, DoRothEA confidence C]; Tbp [ENCODE-distal]

Target: Ccm2
Identifier: A0A8I5ZT10